Corynebacterium macclintockiae TUM24530

Carbohydrate-active enzymes of this genome, by CAZy family (locus or protein name [GenBank protein]).
Taxonomy ID: 2913501
Lineage: cellular organisms; Bacteria; Bacillati; Actinomycetota; Actinomycetes; Mycobacteriales; Corynebacteriaceae; Corynebacterium
Glycoside Hydrolases (GH) in 19 proteins; GlycosylTransferases (GT) in 23 proteins; Carbohydrate Esterases (CE) in 4 proteins; Carbohydrate-Binding Modules (CBM) in 2 proteins

GH1 (1): ACMX9P_05835 [XXN06387.1]
GH3 (1): ACMX9P_09770 [XXN07099.1]
GH13 (3): ACMX9P_06830 (TreY) [XXN06577.1]; ACMX9P_06855 (TreZ) [XXN06582.1]; ACMX9P_03905 [XXN07976.1]
GH25 (1): ACMX9P_10210 [XXN07180.1]
GH32 (1): ACMX9P_03645 [XXN07928.1]
GH65 (1): ACMX9P_00660 [XXN07393.1]
GH76 (1): ACMX9P_09525 [XXN08356.1]
GH77 (1): ACMX9P_07700 [XXN06733.1]
GH183 (1): ACMX9P_06315 [XXN06478.1]
GHnc (6): ACMX9P_06625 [XXN06537.1]; ACMX9P_01845 [XXN07606.1]; ACMX9P_08555 [XXN06884.1]; ACMX9P_10355 [XXN08363.1]; ACMX9P_03130 [XXN07836.1]; ACMX9P_02990 (fragment) [XXN07811.1]
GT1 (1): ACMX9P_06560 (fragment) [XXN06524.1]
GT2 (4): ACMX9P_05805 [XXN06381.1]; ACMX9P_00100 [XXN07296.1]; ACMX9P_09985 [XXN07139.1]; ACMX9P_02300 [XXN07691.1]
GT4 (6): ACMX9P_07100 [XXN06630.1]; ACMX9P_00735 (MshA) [XXN07406.1]; ACMX9P_03650 (GlgA) [XXN07929.1]; ACMX9P_00975 [XXN07451.1]; ACMX9P_05165 [XXN08201.1]; ACMX9P_09805 [XXN07105.1]
GT20 (1): ACMX9P_08940 [XXN06946.1]
GT28 (1): ACMX9P_06975 (MurG) [XXN06606.1]
GT35 (1): ACMX9P_04240 (MalP) [XXN08035.1]
GT39 (1): ACMX9P_02955 [XXN08295.1]
GT51 (2): ACMX9P_00410 [XXN07349.1]; ACMX9P_10735 [XXN08369.1]
GT53 (1): ACMX9P_10205 [XXN07179.1]
GT85 (1): ACMX9P_10200 [XXN07178.1]
GT87 (2): ACMX9P_03025 [XXN07818.1]; ACMX9P_05975 [XXN06414.1]
GT119 (2): ACMX9P_10405 [XXN07216.1]; ACMX9P_06980 (FtsW) [XXN06607.1]
CE1 (2): ACMX9P_09965 [XXN08361.1]; ACMX9P_09970 [XXN07136.1]
CE14 (2): ACMX9P_03200 (McA) [XXN07849.1]; ACMX9P_03585 [XXN07917.1]
CBM48+GH13 (2): ACMX9P_03900 (GlgB) [XXN07975.1]; ACMX9P_06820 (GlgX) [XXN06575.1]